Sulfur relay system - Altererythrobacter sp. B11
KEGG pathway alb04122
Organism: Altererythrobacter sp. B11 (Prokaryotes > Bacteria > Alphaproteobacteria > Altererythrobacter)
Genes are placed on KEGG's reference pathway by orthology. The organism may not use every step.
Class: Genetic Information Processing > Folding, sorting and degradation

[Interactions and regulation (reference wiring, genes placed by orthology)]
AEB_P2876 [iscS]/AEB_P2877 [iscS] activates AEB_P3228 [TST].
AEB_P1412 [moaD] binds AEB_P0003 [moeB].
AEB_P1412 [moaD] activates AEB_P1413 [MOCS2B].
AEB_P2876 [iscS]/AEB_P2877 [iscS] activates AEB_P0003 [moeB].

[Genes]
AEB_P2876: aminotransferase [K04487; EC 2.8.1.7]
AEB_P2877: aminotransferase [K04487; EC 2.8.1.7]
AEB_P3228: sulfurtransferase [K01011; EC 2.8.1.1, 2.8.1.2]
AEB_P0526: tRNA(5-methylaminomethyl-2-thiouridine)-methyltransferase [K00566; EC 2.8.1.13]
AEB_P1413: molybdopterin converting factor [K03635; EC 2.8.1.12]
AEB_P1411: cyclic pyranopterin phosphate synthase MoaA [K03639; EC 4.1.99.22]
AEB_P1412: molybdopterin synthase sulfur carrier subunit [K03636]
AEB_P0003: molybdopterin biosynthesis protein MoeB [K21029; EC 2.7.7.80]
AEB_P2166: cyclic pyranopterin monophosphate synthase accessory protein [K03637; EC 4.6.1.17]
AEB_P2087: molybdenum cofactor biosynthesis protein [K03638; EC 2.7.7.75]
